L-proline degradation into L-glutamate in Kineobactrum sediminis

Class: Amino-acid degradation. Proteins placed by automatic annotation (unreviewed entries).

Sub-pathway: L-glutamate from L-proline
Step 2 of 2: L-glutamate gamma-semialdehyde dehydrogenase (EC 1.2.1.88); proline dehydrogenase (EC 1.5.5.2). Genes: putA (CWI75_09010, A0A2N5Y2W8)
  L-glutamate 5-semialdehyde + NAD(+) + H2O = L-glutamate + NADH + 2 H(+) [RHEA:30235]
  L-proline + a quinone = (S)-1-pyrroline-5-carboxylate + a quinol + H(+) [RHEA:23784]
